# Cell cycle organisation > mitosis and meiosis > chromatin condensation > condensin II complex

Organism: Asparagus officinalis
Source: MapMan bin assignment (PLAZA 5.0)

Cell cycle organisation > mitosis and meiosis > chromatin condensation > condensin II complex > component CAP-D2B (1):
evm.TU.AsparagusV1_02.2128.V1.1

Cell cycle organisation > mitosis and meiosis > chromatin condensation > condensin II complex > component CAP-G2 (1):
evm.TU.AsparagusV1_03.2185.V1.1

Cell cycle organisation > mitosis and meiosis > chromatin condensation > condensin II complex > component CAP-H2 (1):
evm.TU.AsparagusV1_03.1233.V1.1

Identifier: 13.3.1.3
Parent bin: Cell cycle organisation > mitosis and meiosis > chromatin condensation
Child terms with annotated genes: Cell cycle organisation > mitosis and meiosis > chromatin condensation > condensin II complex > component CAP-D2B (1); Cell cycle organisation > mitosis and meiosis > chromatin condensation > condensin II complex > component CAP-G2 (1); Cell cycle organisation > mitosis and meiosis > chromatin condensation > condensin II complex > component CAP-H2 (1)
